Phosphatidylethanolamine biosynthesis in Oryza glumipatula

Class: Phospholipid metabolism. Proteins placed by automatic annotation (unreviewed entries).

Sub-pathway: phosphatidylethanolamine from CDP-diacylglycerol
Step 1 of 2: CDP-diacylglycerol--serine O-phosphatidyltransferase (EC 2.7.8.8). Genes: OGLUM01G01330 (A0A0D9Y2I4), OGLUM01G30660 (A0A0D9YD91), OGLUM05G26730 (A0A0E0A2I9)
  a CDP-1,2-diacyl-sn-glycerol + L-serine = a 1,2-diacyl-sn-glycero-3-phospho-L-serine + CMP + H(+) [RHEA:16913]
Step 2 of 2: phosphatidylserine decarboxylase (EC 4.1.1.65). Genes: PSD2 (A0A0D9YKB0)
  a 1,2-diacyl-sn-glycero-3-phospho-L-serine + H(+) = a 1,2-diacyl-sn-glycero-3-phosphoethanolamine + CO2 [RHEA:20828]

Not placed at a step:
Other members. Genes: OGLUM03G00190 (A0A0D9Z0S6), OGLUM08G07000 (A0A0E0ASD5), OGLUM10G08230 (A0A0E0B9X6), OGLUM11G01080 (A0A0E0BEP6), OGLUM12G01010 (A0A0E0BMX3)
